Organism: Guptibacillus hwajinpoensis. Proteins placed by automatic annotation (unreviewed entries).

Sub-pathway: prephenate from chorismate
Step 1 of 1: chorismate mutase (EC 5.4.99.5). Genes: AB986_02190 (A0A0J6CYJ2)
  chorismate = prephenate [RHEA:13897]

Pathway: prephenate biosynthesis (metabolic intermediate biosynthesis) in Guptibacillus hwajinpoensis.
